# Propanoate metabolism - Haloterrigena alkaliphila
KEGG pathway hakz00640
Organism: Haloterrigena alkaliphila (Prokaryotes > Archaea > Methanobacteriota > Haloterrigena)
Genes are placed on KEGG's reference pathway by orthology. The organism may not use every step.
Class: Metabolism > Carbohydrate metabolism

Propanoyl-CoA metabolism, propanoyl-CoA => succinyl-CoA (module M00741, complete in this genome)
Step 1: Propanoyl-CoA => (S)-Methylmalonyl-CoA. ATP + Propanoyl-CoA + HCO3- <=> ADP + Orthophosphate + (S)-Methylmalonyl-CoA (R01859, EC 6.4.1.3). Catalysed by acetyl-CoA/propionyl-CoA/long-chain acyl-CoA carboxylase, biotin carboxylase, biotin carboxyl carrier protein: J0X25_15420; acetyl-CoA/propionyl-CoA carboxylase carboxyl transferase subunit: J0X25_15450; acetyl-CoA/propionyl-CoA carboxylase, PccX subunit: J0X25_15445.
Step 2: (S)-Methylmalonyl-CoA <=> (R)-Methylmalonyl-CoA. (R)-Methylmalonyl-CoA <=> (S)-Methylmalonyl-CoA (R02765, EC 5.1.99.1). Catalysed by methylmalonyl-CoA/ethylmalonyl-CoA epimerase: mce (J0X25_16750).
Step 3: (R)-Methylmalonyl-CoA <=> Succinyl-CoA (R00833, EC 5.4.99.2). Catalysed by methylmalonyl-CoA mutase, N-terminal domain: J0X25_09335, J0X25_13060, J0X25_16790; methylmalonyl-CoA mutase, C-terminal domain: J0X25_09340, J0X25_11570.

Further reactions
- Oxaloacetate + Propanoyl-CoA <=> 2-Methylcitrate. 2-Methylcitrate + CoA <=> Propanoyl-CoA + Oxaloacetate + H2O (R00931, EC 2.3.3.5). Catalysed by 2-methylcitrate synthase: J0X25_02925.
- (Z)-But-2-ene-1,2,3-tricarboxylate <=> (2S,3R)-3-Hydroxybutane-1,2,3-tricarboxylate. (2S,3R)-3-Hydroxybutane-1,2,3-tricarboxylate <=> (Z)-But-2-ene-1,2,3-tricarboxylate + H2O (R04425, EC 4.2.1.99). Catalysed by aconitate hydratase A / 2-methylisocitrate dehydratase: J0X25_04615, acnA (J0X25_15185).
- Propanoyl-CoA <=> Propionyladenylate. Propionyladenylate + CoA <=> AMP + Propanoyl-CoA (R00926, EC 6.2.1.1). Catalysed by acetyl-CoA synthetase: J0X25_02675, acs (J0X25_11950), acs (J0X25_11960), J0X25_13495, J0X25_16560, J0X25_19045, J0X25_19050.
- Propionyladenylate <=> Propanoate. ATP + Propanoate <=> Diphosphate + Propionyladenylate (R01354, EC 6.2.1.1). Catalysed by acetyl-CoA synthetase: J0X25_02675, acs, J0X25_13495, J0X25_16560, J0X25_19045, J0X25_19050.
- Propanoate <=> Propanoyl-CoA. ATP + Propanoate + CoA <=> ADP + Orthophosphate + Propanoyl-CoA (R00920, EC 6.2.1.13). Catalysed by acetate---CoA ligase (ADP-forming) subunit alpha: J0X25_09625, J0X25_09845; acetate---CoA ligase (ADP-forming) subunit beta: J0X25_09630; acetate---CoA ligase (ADP-forming): J0X25_14900.
- Propanoyl-CoA => 2-Oxobutanoate. 2 Oxidized ferredoxin + 2-Oxobutanoate + CoA <=> 2 Reduced ferredoxin + Propanoyl-CoA + CO2 + 2 H+ (R01199, EC 1.2.7.1). Catalysed by pyruvate ferredoxin oxidoreductase alpha subunit: J0X25_14075; pyruvate ferredoxin oxidoreductase beta subunit: J0X25_14080.
- Enzyme N6-(dihydrolipoyl)lysine => Enzyme N6-(lipoyl)lysine. Enzyme N6-(dihydrolipoyl)lysine + NAD+ <=> Enzyme N6-(lipoyl)lysine + NADH + H+ (R07618, EC 1.8.1.4). Catalysed by dihydrolipoyl dehydrogenase: lpdA (J0X25_05790), lpdA (J0X25_09825), lpdA (J0X25_19200).
- beta-Alanine <=> 3-Oxopropanoate. beta-Alanine + 2-Oxoglutarate <=> 3-Oxopropanoate + L-Glutamate (R00908, EC 2.6.1.19). Catalysed by 4-aminobutyrate aminotransferase: J0X25_01305, J0X25_15240.
- Acetyl-CoA => Malonyl-CoA. ATP + Acetyl-CoA + HCO3- <=> ADP + Orthophosphate + Malonyl-CoA (R00742, EC 6.4.1.2). Catalysed by acetyl-CoA/propionyl-CoA/long-chain acyl-CoA carboxylase, biotin carboxylase, biotin carboxyl carrier protein: J0X25_15420; acetyl-CoA/propionyl-CoA carboxylase carboxyl transferase subunit: J0X25_15450; acetyl-CoA/propionyl-CoA carboxylase, PccX subunit: J0X25_15445.
- Succinate <=> Succinyl-CoA. ATP + Succinate + CoA <=> ADP + Orthophosphate + Succinyl-CoA (R00405, EC 6.2.1.5). Catalysed by succinyl-CoA synthetase alpha subunit: sucD (J0X25_16370); succinyl-CoA synthetase beta subunit: sucC (J0X25_16365).
- Glycerone phosphate => Methylglyoxal. Glycerone phosphate <=> Methylglyoxal + Orthophosphate (R01016, EC 4.2.3.3). Catalysed by methylglyoxal synthase: J0X25_17455.

Modules complete in this genome
- Propanoyl-CoA metabolism, propanoyl-CoA => succinyl-CoA (M00741)
